Organism: Acinetobacter baumannii ATCC 17978-VU, genome GCF_001593425.2 (Gammaproteobacteria); 6 of 8 orthologous groups of one pathway present.

- CysN, Sulfate adenylyltransferase large subunit (COG2895; EC 2.7.7.4): AUO97_RS12220 (WP_000019502.1, 537 aa)
- CysH, Phosphoadenylyl sulfate (PAPS) reductase (COG0175; EC 1.8.4.8): AUO97_RS02855 (WP_000216076.1, 244 aa), AUO97_RS12215 (WP_000140408.1, 302 aa)
- CysJ, Sulfite reductase alpha subunit (flavoprotein) (COG0369; EC 1.8.1.2): AUO97_RS02975 (WP_000473043.1, 848 aa)
- CysI, Sulfite reductase beta subunit (hemoprotein) (COG0155; EC 1.8.1.2): AUO97_RS03225 (WP_000281766.1, 547 aa)
- CysE, Serine acetyltransferase (COG1045; EC 2.3.1.30): AUO97_RS06940 (WP_000011809.1, 192 aa), AUO97_RS14555 (WP_086221422.1, 313 aa), AUO97_RS14825 (WP_000917698.1, 271 aa)
- CysK, Cysteine synthase (COG0031; EC 2.5.1.47): AUO97_RS06305 (WP_000102367.1, 332 aa), AUO97_RS10305 (WP_000072604.1, 304 aa)
Not found in this genome: MET3 (COG2046), CysC (COG0529)

Pathway or system: Cysteine biosynthesis.
